Organism: Zea mays CML322
Source: MaizeGDB_E2P2_CML322 E2P2 pathway table (computationally predicted pathway/genome database)

Reactions in order:
1. (2E,6E)-farnesyl diphosphate => valencene + diphosphate (EC 4.2.3.73)
   enzyme: valencene synthase, encoded by Zm00025ab041470, Zm00025ab126470, Zm00025ab409410
2. (2E,6E)-farnesyl diphosphate => 7-epi-α-selinene + diphosphate (EC 4.2.3.86)
   enzyme: 7-epi-alpha-selinene synthase, encoded by Zm00025ab409410

Genes (3): Zm00025ab041470, Zm00025ab126470, Zm00025ab409410

The pathway described above is: valencene and 7-epi-α-selinene biosynthesis

Identifier: PWY-6291
Synonyms: valencene and 7-epi-α-selinene biosynthesis
Pathway class: Aroma Compound Biosynthesis; Sesquiterpenoid Biosynthesis
Linked pathways: (2E,6E)-farnesyl diphosphate -> trans, trans-farnesyl diphosphate biosynthesis
Expected taxonomic range: cellular organisms
Expected taxonomic range: cellular organisms
References: PMID 15464152, 19359488

Summary (from the reference record of this pathway):
Citrus-based cosmetic products occupy an important place in fragrance related industrial products. One of the main flavor contributing agents is a sesquiterpene called Valencene and it is easily isolated from valencia organes. It is present in a number of plant species.The biosynthesis of this sesquiterpene is facilitated by occurance of the valencene synthase [PMID 15464152]. Valencene has been isolated from fungi also. In grapes anthers have been found to be the floral structures that produce high amounts of sesquiterpens, indicative of their role for pollination via the volatiles of floral scent [PMID 19359488]. This happens during teh prebloom period differeing significantly from flower scent volatiles that are produced during bloom and mainly attributed to other floral parts such as petals, the localization of the TPS and its products in the pollen is a new way of studying the biology of scent formation and its use in the natural biology of pollinator attractant.
